Type V secretion system in Pelosinus fermentans JBW45

Genome GCF_000271665.2 (Negativicutes); 2 of 4 orthologous groups present.

- FhaC, Two-partner (type Vb) secretion system  protein, HlyB/FhaC/ShlB/HecB family (COG2831): JBW_RS17000 (WP_007955932.1, 579 aa)
- TamB, Autotransporter translocation and assembly protein TamB (COG2911): JBW_RS02975 (WP_007958917.1, 1437 aa), JBW_RS06615 (WP_007956859.1, 527 aa)
Not found in this genome: Hia (COG5295), EstA (COG5571)
